# Nucleotide excision repair - Megamonas hypermegale
KEGG pathway mhg03420
Organism: Megamonas hypermegale (Prokaryotes > Bacteria > other Bacillota > Megamonas)
Projected from a reference pathway through KEGG orthologs, so not all of it need apply to this organism.
Class: Genetic Information Processing > Replication and repair

[Genes]
MHY_18220: Transcription-repair coupling factor (superfamily II helicase) [K03723; EC 5.6.2.4]
MHY_14110: Helicase subunit of the DNA excision repair complex [K03702]
MHY_14120: Helicase subunit of the DNA excision repair complex [K03702]
MHY_18240: hypothetical protein [K03702]
MHY_15010: Superfamily I DNA and RNA helicases [K03657; EC 5.6.2.4]
